One subsystem of EMBL GEMs Thermus aquaticus Y51MC23, a genome-scale metabolic model of Thermus aquaticus Y51MC23: 78 reactions and 38 genes.
The model file names no subsystems; reactions are grouped by the subsystem or pathway that their identifiers have in BiGG, VMH, KEGG or MetaCyc, so a group may be only a fragment of its pathway.

1. Adenylate kinase, EC 2.7.4.3
   AMP + ATP <=> 2 ADP  (cytosol)
   Genes: WP_003043937.1

2. Adentylate kinase (GTP), EC 2.7.4.4
   AMP + GTP <=> ADP + GDP  (cytosol)
   Genes: WP_003043937.1

3. ATP amine hydrolysis (spontaneous), EC 3.5.4.18
   ATP + H+ + H2O => ITP + Ammonium  (cytosol)
   Genes: none (spontaneous)

4. Adentylate kinase (ITP)
   AMP + ITP <=> ADP + IDP  (cytosol)
   Genes: WP_003043937.1

5. Nucleoside triphosphate pyrophosphorylase (itp), EC 3.6.1.8
   H2O + ITP => H+ + IMP + Diphosphate  (cytosol)
   Genes: WP_003047415.1

6. Cytosine deaminase, EC 3.5.4.1
   Cytosine + H+ + H2O => Ammonium + Uracil  (cytosol)
   Genes: WP_003045149.1

7. Deoxyuridine phosphorylase, EC 2.4.2.4
   Deoxyuridine + Phosphate <=> 2-Deoxy-D-ribose 1-phosphate + Uracil  (cytosol)
   Genes: WP_003043442.1 or WP_003048070.1 or WP_040684318.1

8. Purine-nucleoside phosphorylase (Deoxyadenosine), EC 2.4.2.1
   Deoxyadenosine + Phosphate <=> 2-Deoxy-D-ribose 1-phosphate + Adenine  (cytosol)
   Genes: WP_003048070.1 or WP_040684318.1

9. Purine-nucleoside phosphorylase (Deoxyguanosine), EC 2.4.2.4
   Deoxyguanosine + Phosphate <=> 2-Deoxy-D-ribose 1-phosphate + Guanine  (cytosol)
   Genes: WP_003048070.1 or WP_040684318.1

10. Purine-nucleoside phosphorylase (Deoxyinosine), EC 2.4.2.4
   Deoxyinosine + Phosphate <=> 2-Deoxy-D-ribose 1-phosphate + Hypoxanthine  (cytosol)
   Genes: WP_003048070.1 or WP_040684318.1

11. Thymidine phosphorylase, EC 2.4.2.4
   Phosphate + Thymidine <=> 2-Deoxy-D-ribose 1-phosphate + Thymine  (cytosol)
   Genes: WP_003043442.1

12. Hypoxanthine phosphoribosyltransferase (Hypoxanthine), EC 2.4.2.8
   Hypoxanthine + 5-Phospho-alpha-D-ribose 1-diphosphate => IMP + Diphosphate  (cytosol)
   Genes: WP_040684701.1

13. Purine-nucleoside phosphorylase (Inosine), EC 2.4.2.15
   Inosine + Phosphate <=> Hypoxanthine + Alpha-D-Ribose 1-phosphate  (cytosol)
   Genes: WP_003048070.1 or WP_040684318.1

14. Purine-nucleoside phosphorylase (Adenosine), EC 2.4.2.1
   Adenosine + Phosphate <=> Adenine + Alpha-D-Ribose 1-phosphate  (cytosol)
   Genes: WP_003048070.1 or WP_040684318.1

15. Adenine phosphoribosyltransferase, EC 2.4.2.8
   Adenine + 5-Phospho-alpha-D-ribose 1-diphosphate => AMP + Diphosphate  (cytosol)
   Genes: WP_003044129.1

16. Purine-nucleoside phosphorylase (Guanosine), EC 2.4.2.15
   Guanosine + Phosphate <=> Guanine + Alpha-D-Ribose 1-phosphate  (cytosol)
   Genes: WP_003048070.1 or WP_040684318.1

17. Guanine phosphoribosyltransferase, EC 2.4.2.8
   Guanine + 5-Phospho-alpha-D-ribose 1-diphosphate => GMP + Diphosphate  (cytosol)
   Genes: WP_003044129.1 or WP_040684701.1

18. Guanylate kinase (GMP:ATP), EC 2.7.4.8
   ATP + GMP <=> ADP + GDP  (cytosol)
   Genes: WP_003044005.1

19. 5'-nucleotidase (GMP), EC 3.1.3.5
   GMP + H2O => Guanosine + Phosphate  (cytosol)
   Genes: WP_040684477.1

20. Purine-nucleoside phosphorylase (Xanthosine), EC 2.4.2.1
   Phosphate + Xanthosine <=> Alpha-D-Ribose 1-phosphate + Xanthine  (cytosol)
   Genes: WP_003048070.1 or WP_040684318.1

21. Pyrimidine-nucleoside phosphorylase (uracil), EC 2.4.2.3
   Phosphate + Uridine <=> Alpha-D-Ribose 1-phosphate + Uracil  (cytosol)
   Genes: WP_003043442.1

22. Uracil phosphoribosyltransferase, EC 2.4.2.9
   5-Phospho-alpha-D-ribose 1-diphosphate + Uracil => Diphosphate + UMP  (cytosol)
   Genes: WP_003046021.1 or WP_003048045.1

23. 5'-nucleotidase (UMP), EC 3.1.3.5
   H2O + UMP => Phosphate + Uridine  (cytosol)
   Genes: WP_003044064.1 or WP_003046496.1 or WP_040684477.1

24. UMP kinase, EC 2.7.4.4
   ATP + UMP <=> ADP + UDP  (cytosol)
   Genes: WP_003049360.1 or WP_040684219.1

25. Cytidylate kinase (CMP), EC 2.7.4.25
   ATP + CMP <=> ADP + CDP  (cytosol)
   Genes: WP_003049360.1 or WP_040684219.1

26. Nucleoside-diphosphate kinase (ATP:CDP), EC 2.7.4.6
   ATP + CDP <=> ADP + CTP  (cytosol)
   Genes: WP_003046795.1

27. Nucleoside triphosphate pyrophosphorylase (ctp), EC 3.6.1.8
   CTP + H2O => CMP + H+ + Diphosphate  (cytosol)
   Genes: WP_003046454.1 or WP_040684421.1

28. Pyruvate kinase(4), EC 2.7.1.40
   CDP + H+ + Phosphoenolpyruvate => CTP + Pyruvate  (cytosol)
   Genes: WP_003049095.1

29. Ribonucleoside-diphosphate reductase (CDP), EC 1.17.4.1
   CDP + Reduced thioredoxin => DCDP + H2O + Oxidized thioredoxin  (cytosol)
   Genes: WP_003043537.1 or WP_003044118.1

30. Cytidylate kinase (dCMP), EC 2.7.4.25
   ATP + DCMP <=> ADP + DCDP  (cytosol)
   Genes: WP_003049360.1 or WP_040684219.1

31. Nucleoside-diphosphate kinase (ATP:dCDP), EC 2.7.4.6
   ATP + DCDP <=> ADP + DCTP  (cytosol)
   Genes: WP_003046795.1

32. DCTP deaminase, EC 3.5.4.13
   DCTP + H+ + H2O => DUTP + Ammonium  (cytosol)
   Genes: WP_003049516.1

33. DUTP diphosphatase, EC 3.6.1.23
   DUTP + H2O => DUMP + H+ + Diphosphate  (cytosol)
   Genes: WP_003049364.1

34. 5'-nucleotidase (dUMP), EC 3.1.3.89
   DUMP + H2O => Deoxyuridine + Phosphate  (cytosol)
   Genes: WP_003044064.1 or WP_003046496.1 or WP_040684477.1

35. Deoxyuridine kinase (ATP:Deoxyuridine), EC 2.7.1.21
   ATP + Deoxyuridine => ADP + DUMP + H+  (cytosol)
   Genes: WP_003045812.1

36. Thymidylate synthase, EC 2.1.1.45
   DUMP + 5,10-Methylenetetrahydrofolate => 7,8-Dihydrofolate + DTMP  (cytosol)
   Genes: WP_003047305.1

37. DTMP kinase, EC 2.7.4.9
   ATP + DTMP <=> ADP + DTDP  (cytosol)
   Genes: WP_003044157.1

38. Nucleoside-diphosphate kinase (ATP:dTDP), EC 2.7.4.6
   ATP + DTDP <=> ADP + DTTP  (cytosol)
   Genes: WP_003046795.1

39. Nucleoside triphosphate pyrophosphorylase (dttp), EC 3.6.1.19
   DTTP + H2O => DTMP + H+ + Diphosphate  (cytosol)
   Genes: WP_003049364.1 or WP_040684421.1

40. 5'-nucleotidase (dTMP), EC 3.1.3.89
   DTMP + H2O => Phosphate + Thymidine  (cytosol)
   Genes: WP_003044064.1 or WP_003046496.1 or WP_040684477.1

41. Thymidine kinase (ATP:thymidine), EC 2.7.1.21
   ATP + Thymidine => ADP + DTMP + H+  (cytosol)
   Genes: WP_003045812.1

42. Uridylate kinase (dUMP), EC 2.7.4.9
   ATP + DUMP <=> ADP + DUDP  (cytosol)
   Genes: WP_003044157.1 or WP_040684219.1

43. Nucleoside-diphosphate kinase (ATP:dUDP), EC 2.7.4.6
   ATP + DUDP <=> ADP + DUTP  (cytosol)
   Genes: WP_003046795.1

44. Nucleoside triphosphate pyrophosphorylase (dctp), EC 3.6.1.65
   DCTP + H2O => DCMP + H+ + Diphosphate  (cytosol)
   Genes: WP_003046454.1 or WP_003049364.1 or WP_040684421.1

45. 5'-nucleotidase (dCMP), EC 3.1.3.89
   DCMP + H2O => Deoxycytidine + Phosphate  (cytosol)
   Genes: WP_040684477.1

46. Deoxycytidine deaminase, EC 3.5.4.5
   Deoxycytidine + H+ + H2O => Deoxyuridine + Ammonium  (cytosol)
   Genes: WP_003048142.1

47. Diguanylate cyclase
   2 GTP => 2 Diphosphate + Cyclic diguanosine monophosphate  (cytosol)
   Genes: WP_003043509.1 or WP_003044419.1 or WP_003044834.1 or WP_003044838.1 or WP_003045985.1 or WP_003047370.1

48. GTP amine hydrolysis (spontaneous)
   GTP + H+ + H2O => Ammonium + XTP  (cytosol)
   Genes: none (spontaneous)

49. Nucleoside triphosphate pyrophosphorylase (xtp), EC 3.6.1.66
   H2O + XTP => H+ + Diphosphate + Xanthosine 5'-phosphate  (cytosol)
   Genes: WP_003047415.1

50. 5'-nucleotidase (XMP), EC 3.1.3.5
   H2O + Xanthosine 5'-phosphate => Phosphate + Xanthosine  (cytosol)
   Genes: WP_040684477.1

51. Linear diguanylate phosphodiesterase
   H2O + 5-Phosphoguanylyl(3->5)guanosine => 2 GMP + H+  (cytosol)

52. Nucleoside-diphosphate kinase (ATP:GDP), EC 2.7.4.6
   ATP + GDP <=> ADP + GTP  (cytosol)
   Genes: WP_003046795.1

53. Nucleoside-diphosphate kinase (ATP:UDP), EC 2.7.4.6
   ATP + UDP <=> ADP + UTP  (cytosol)
   Genes: WP_003046795.1

54. Nucleoside triphosphate pyrophosphorylase (utp), EC 3.6.1.8
   H2O + UTP => H+ + Diphosphate + UMP  (cytosol)
   Genes: WP_040684421.1

55. Nicotinate-nucleotide adenylyltransferase, EC 2.7.7.18
   ATP + H+ + Nicotinate D-ribonucleotide <=> Deamino-NAD+ + Diphosphate  (cytosol)
   Genes: WP_003043422.1

56. 5'-nucleotidase (CMP), EC 3.1.3.91
   CMP + H2O => Cytidine + Phosphate  (cytosol)
   Genes: WP_040684477.1

57. Cytidine deaminase, EC 3.5.4.5
   Cytidine + H+ + H2O => Ammonium + Uridine  (cytosol)
   Genes: WP_003048142.1

58. 5'-nucleotidase (AMP), EC 3.1.3.5
   AMP + H2O => Adenosine + Phosphate  (cytosol)
   Genes: WP_040684477.1

59. Adenosine kinase, EC 2.7.1.74
   Adenosine + ATP => ADP + AMP + H+  (cytosol)
   Genes: WP_003043937.1 or WP_003046065.1

60. Nucleoside triphosphate pyrophosphorylase (gtp), EC 3.6.1.8
   GTP + H2O => GMP + H+ + Diphosphate  (cytosol)
   Genes: WP_003046454.1 or WP_040684421.1

61. Nucleoside triphosphate pyrophosphorylase (atp), EC 3.6.1.8
   ATP + H2O => AMP + H+ + Diphosphate  (cytosol)
   Genes: WP_040684421.1

62. Pyruvate kinase(2), EC 2.7.1.40
   H+ + Phosphoenolpyruvate + UDP => Pyruvate + UTP  (cytosol)
   Genes: WP_003049095.1

63. Pyruvate kinase(3), EC 2.7.1.40
   GDP + H+ + Phosphoenolpyruvate => GTP + Pyruvate  (cytosol)
   Genes: WP_003049095.1

64. Ribonucleoside-diphosphate reductase (ADP), EC 1.17.4.1
   ADP + Reduced thioredoxin => DADP + H2O + Oxidized thioredoxin  (cytosol)
   Genes: WP_003043537.1 or WP_003044118.1

65. Deoxyadenylate kinase, EC 2.7.4.3
   ATP + DAMP <=> ADP + DADP  (cytosol)
   Genes: WP_003043937.1 or WP_003044716.1

66. Nucleoside-diphosphate kinase (ATP:dADP), EC 2.7.4.6
   ATP + DADP <=> ADP + DATP  (cytosol)
   Genes: WP_003046795.1

67. DATP amine hydrolysis (spontaneous)
   DATP + H+ + H2O => DITP + Ammonium  (cytosol)
   Genes: none (spontaneous)

68. Nucleoside triphosphate pyrophosphorylase (ditp), EC 3.6.1.66
   DITP + H2O => DIMP + H+ + Diphosphate  (cytosol)
   Genes: WP_003047415.1

69. 5'-nucleotidase (dIMP)
   DIMP + H2O => Deoxyinosine + Phosphate  (cytosol)

70. Nucleoside triphosphate pyrophosphorylase (datp), EC 3.6.1.19
   DATP + H2O => DAMP + H+ + Diphosphate  (cytosol)
   Genes: WP_040684421.1

71. 5'-nucleotidase (dAMP), EC 3.1.3.89
   DAMP + H2O => Deoxyadenosine + Phosphate  (cytosol)
   Genes: WP_040684477.1

72. Ribonucleoside-diphosphate reductase (GDP), EC 1.17.4.1
   GDP + Reduced thioredoxin => DGDP + H2O + Oxidized thioredoxin  (cytosol)
   Genes: WP_003043537.1 or WP_003044118.1

73. Deoxyguanylate kinase (dGMP:ATP), EC 2.7.4.8
   ATP + DGMP <=> ADP + DGDP  (cytosol)
   Genes: WP_003044005.1

74. Nucleoside-diphosphate kinase (ATP:dGDP), EC 2.7.4.6
   ATP + DGDP <=> ADP + DGTP  (cytosol)
   Genes: WP_003046795.1

75. Nucleoside triphosphate pyrophosphorylase (dgtp), EC 3.6.1.19
   DGTP + H2O => DGMP + H+ + Diphosphate  (cytosol)
   Genes: WP_003046454.1 or WP_040684421.1

76. 5'-nucleotidase (dGMP), EC 3.1.3.89
   DGMP + H2O => Deoxyguanosine + Phosphate  (cytosol)
   Genes: WP_040684477.1

77. Nucleoside triphosphate tripolyhydrolase, EC 3.1.5.1
   DGTP + H2O => Deoxyguanosine + Inorganic triphosphate  (cytosol)
   Genes: WP_060474015.1

78. Ribonucleoside-diphosphate reductase (UDP), EC 1.17.4.1
   Reduced thioredoxin + UDP => DUDP + H2O + Oxidized thioredoxin  (cytosol)
   Genes: WP_003043537.1 or WP_003044118.1

Genes: WP_003043937.1, WP_003046065.1, WP_003044129.1, WP_003045149.1, WP_003048142.1, WP_003049360.1, WP_040684219.1, WP_003044716.1, WP_003049516.1, WP_003044005.1, WP_003043509.1, WP_003044419.1, WP_003044834.1, WP_003044838.1, WP_003045985.1, WP_003047370.1, WP_003044157.1, WP_003045812.1, WP_003043442.1, WP_003048070.1, WP_040684318.1, WP_003049364.1, WP_040684701.1, WP_003046795.1, WP_003043422.1, WP_003044064.1, WP_003046496.1, WP_040684477.1, WP_003046454.1, WP_040684421.1, WP_003047415.1, WP_060474015.1, WP_003049095.1, WP_003043537.1, WP_003044118.1, WP_003047305.1, WP_003046021.1, WP_003048045.1

Subsystem: Nucleotide Salvage Pathway